Spermidine biosynthesis in Pontibacterium sinense

Class: Amine and polyamine biosynthesis. Proteins placed by automatic annotation (unreviewed entries).

Sub-pathway: spermidine from putrescine
Step 1 of 1: spermidine synthase (EC 2.5.1.16). Genes: speE (IOQ59_02880, A0A8J7FA31)
  S-adenosyl 3-(methylsulfanyl)propylamine + putrescine = S-methyl-5'-thioadenosine + spermidine + H(+) [RHEA:12721]
